Siroheme biosynthesis in Methylotenera versatilis 301

Class: Porphyrin-containing compound metabolism. Proteins placed by automatic annotation (unreviewed entries).

Sub-pathway: precorrin-2 from uroporphyrinogen III
Step 1 of 1: uroporphyrinogen-III C-methyltransferase (EC 2.1.1.107); sirohydrochlorin ferrochelatase (EC 4.99.1.4); precorrin-2 dehydrogenase (EC 1.3.1.76). Genes: cysG (M301_2134, D7DKQ6)
  uroporphyrinogen III + 2 S-adenosyl-L-methionine = precorrin-2 + 2 S-adenosyl-L-homocysteine + H(+) [RHEA:32459]
  siroheme + 2 H(+) = sirohydrochlorin + Fe(2+) [RHEA:24360]
  precorrin-2 + NAD(+) = sirohydrochlorin + NADH + 2 H(+) [RHEA:15613]
